Organism: Cajanus Cajan
Source: PigeonpeaCyc enzyme list, placed on PMN pathways by enzyme name (computationally predicted pathway/genome database)

Steps:
1. chorismate => prephenate (EC 5.4.99.5)
   enzyme: chorismate mutase, encoded by CAJAN_17984.1, CAJAN_18759.1, CAJAN_37723.1, CAJAN_32189.1, CAJAN_41750.1
2. prephenate + L-aspartate <=> L-arogenate + oxaloacetate (EC 2.6.1.78)
   no enzyme is linked to this step in the database
3. prephenate + L-glutamate <=> L-arogenate + 2-oxoglutarate (EC 2.6.1.79)
   no enzyme is linked to this step in the database
   follows step 1
4. L-arogenate + NAD+ => L-tyrosine + CO2 + NADH (EC 1.3.1.43)
   enzyme: arogenate dehydrogenase, encoded by CAJAN_05579.1, CAJAN_30556.1, CAJAN_01817.1
   follows step 2

Genes (8): CAJAN_17984.1, CAJAN_18759.1, CAJAN_37723.1, CAJAN_32189.1, CAJAN_41750.1, CAJAN_05579.1, CAJAN_30556.1, CAJAN_01817.1

This is the pathway L-tyrosine biosynthesis III

Identifier: PWY-6120
Pathway class: L-tyrosine Biosynthesis
Expected taxonomic range: Embryophyta; Fungi; Bacteria
References: PMID 12354106, 4206476, 4379953, 15171683, 2590341

Summary (from the reference record of this pathway):
General Background The three aromatic amino acids, L-tryptophan, L-tyrosine, and L-phenylalanine, derived from the common precursor chorismate, are constituents of proteins, and precursors of many plant secondary metabolites. Two steps are required for conversion of prephenate to L-tyrosine: a dehydrogenation/decarboxylation and a transamination. Two possible routes for this conversion are known. In the route described in tyrosine biosynthesis I the decarboxylation occurs first, resulting in the intermediate 4-hydroxyphenylpyruvate, followed by a transamination to L-tyrosine. In the second route, described here, transamination occurs first, resulting in formation of L-arogenate, which is subsequently decarboxylated to L-tyrosine. While the first route has been confirmed in many microorganisms, including E.coli and yeast, some other bacteria, including cyanobacteria, as well as many plants, employ the arogenate route [PMID 4206476, 3298985]. The two routes have been reported to co-exist in many microorganisms. In addition, the 4-hydroxyphenylpyruvate route cannot be completely ruled out for plants based on these facts: 1) early studies detected prephenate dehydrogenase activity in mung bean shoots [PMID 4379953]. 2) the Arabidopsis arogenate dehydrogenase TyrAAT2 presents a weak prephenate dehydrogenase activity [PMID 12354106], even though the high Km for prephenate and low specific activity of prephenate dehydrogenase reaction indicates the reaction is unlikely physiologically significant. Two types of arogenate dehydrogenase are known, that utilze either NADP+ or NAD+. These two types are described by the pathways tyrosine biosynthesis II and tyrosine biosynthesis III, respectively. About This Pathway The two key reactions in this pathway are catalyzed by the enzymes prephenate aminotransferase and arogenate dehydrogenase, respectively. Arogenate is the branch-point and the immediate precursor for the synthesis of both tyrosine and phenylalanine. Arogenate dehydrogenase is the key enzyme channeling arogenate towards tyrosine synthesis. Its activity is strongly feedback inhibited by tyrosine. The Arabidopsis arogenate dehydrogenase [PMID 12354106], as well as the enzyme from the cyanobacterium Synechocystis sp. PCC 6803 [PMID 15171683], are strictly NADP-dependent (see tyrosine biosynthesis II). The enzymes from maize and the actinobacterium Actinoplanes missouriensis [PMID 2590341] are strictly NAD-dependent.
